Glyoxylate and dicarboxylate metabolism in Thermus thermophilus HB8
Subsystem of EMBL GEMs Thermus thermophilus HB8, a genome-scale metabolic model of Thermus thermophilus HB8. It holds 4 reactions and 6 genes.
The model file names no subsystems; reactions are grouped by the subsystem or pathway that their identifiers have in BiGG, VMH, KEGG or MetaCyc, so a group may be only a fragment of its pathway.

1. Glycolate oxidase (GLYCTO1), EC 1.1.3.15
   Glycolate + O2 => Glyoxylate + Hydrogen peroxide  (cytosol)
   Genes: YP_143331.1 and YP_143769.1 and YP_143771.1

2. Glyoxylate dehydrogenase (GLXO3r), EC 1.2.3.5
   Glyoxylate + H2O + O2 => H+ + Hydrogen peroxide + Oxalate  (cytosol)
   Genes: YP_145349.1

3. Serine-glyoxilate aminotransferase (SPT_syn), EC 2.6.1.45
   Glyoxylate + L-Serine <=> Glycine + Hydroxypyruvate  (cytosol)
   Genes: YP_143848.1

4. Glycine oxidase (GLYO1), EC 1.4.3.19, 1.4.3.3
   Glycine + H2O + O2 => Glyoxylate + Hydrogen peroxide + Ammonium  (cytosol)
   Genes: YP_143943.1